L-phenylalanine biosynthesis in Desulfurivibrio alkaliphilus AHT 2

Class: Amino-acid biosynthesis. Proteins placed by automatic annotation (unreviewed entries).

Sub-pathway: phenylpyruvate from prephenate
Step 1 of 1: prephenate dehydratase (EC 4.2.1.51). Genes: DaAHT2_0434 (D6YZY3)
  prephenate + H(+) = 3-phenylpyruvate + CO2 + H2O [RHEA:21648]
Step 1 of 1: prephenate dehydratase (EC 4.2.1.51); chorismate mutase (EC 5.4.99.5). Genes: DaAHT2_0619 (D6Z170)
  prephenate + H(+) = 3-phenylpyruvate + CO2 + H2O [RHEA:21648]
  chorismate = prephenate [RHEA:13897]
